GABA shunt II

Organism: Prunus avium
Source: SweetcherryCyc enzyme list, placed on PMN pathways by enzyme name (computationally predicted pathway/genome database)
The source copy stores no step order; order and directions below are inferred from shared metabolites.

Identifier: PWY-8346
Pathway class: 4-Aminobutanoate Degradation; L-glutamate Degradation
Sub-pathways: 4-aminobutanoate degradation I
Expected taxonomic range: Viridiplantae; Cyanobacteriota

Reaction steps:
1. L-glutamate + H+ => 4-aminobutanoate + CO2 (EC 4.1.1.15; GLUTDECARBOX-RXN)
   enzyme: glutamate decarboxylase A, encoded by PAV_SC0000893.1_G1120.1.MK, PAV_SC0000103.1_G1360.1.MK, PAV_SC0001124.1_G240.1.MK
[4-aminobutanoate degradation I]
2. 4-aminobutanoate + 2-oxoglutarate => succinate semialdehyde + L-glutamate (EC 2.6.1.19; GABATRANSAM-RXN)
   enzyme: 4-aminobutyrate aminotransferase, encoded by PAV_SC0001543.1_G090.1.MK
3. succinate semialdehyde + H2O + NAD+ => succinate + NADH + 2 H+ (EC 1.2.1.24; SUCCINATE-SEMIALDEHYDE-DEHYDROGENASE-RXN)
   enzyme: succinate semialdehyde dehydrogenase (NAD+), encoded by PAV_SC0007231.1_G010.1.MK, PAV_SC0001936.1_G010.1.MK
4. 2 L-glutamate + 2 oxidized ferredoxin [iron-sulfur] cluster <=> 2-oxoglutarate + L-glutamine + 2 reduced ferredoxin [iron-sulfur] cluster + 2 H+ (EC 1.4.7.1; GLUTAMATE-SYNTHASE-FERREDOXIN-RXN)
   enzyme: glutamate dehydrogenase (ferredoxin), encoded by PAV_SC0000608.1_G020.1.MK

Genes (7): PAV_SC0000893.1_G1120.1.MK, PAV_SC0000103.1_G1360.1.MK, PAV_SC0001124.1_G240.1.MK, PAV_SC0001543.1_G090.1.MK, PAV_SC0007231.1_G010.1.MK, PAV_SC0001936.1_G010.1.MK, PAV_SC0000608.1_G020.1.MK
